Glycosylphosphatidylinositol-anchor biosynthesis in Medicago truncatula

Class: Glycolipid biosynthesis. Proteins placed by automatic annotation (unreviewed entries).

Other members. Genes: MTR_7g006210 (A2Q4W7), MTR_2g058550 (G7IQL5), MTR_3g077990 (G7J5H5), MTR_5g032210 (G7JXN2), MTR_7g005770 (G7KWM7), MTR_7g030060 (G7L3B0), MTR_8g066330 (G7LGX6), MTR_8g040610 (G7LHL5), MTR_2g095220 (G8A141), I3SWW8, MTR_4g084070 (Q2MGS0), MTR_8g446540 (A0A072TQ12), MTR_7g056117 (A0A072TZI8), MTR_7g038700 (A0A072U8Y4), MTR_4g089065 (A0A072UN35), MTR_4g094538 (A0A072UNU8), MTR_4g102820 (A0A072UQS3), MTR_4g123557 (A0A072URI9), MTR_3g464840 (A0A072UXQ2), MTR_3g110270 (A0A072VD29), MTR_1g058230 (A0A072VKM3), MTR_1g085630 (A0A072VNF3)
